Cell division > DNA replication > preinitiation > chromatin stabilizing factor (TSK)
Cucumis sativus, MapMan bin assignment (MapMan store resource 536)

Identifier: 13.1.1.7
Parent bin: Cell division > DNA replication > preinitiation

Genes assigned to this bin (1):
- csav3_6g041830
